1-deoxy-D-xylulose 5-phosphate biosynthesis in Niveispirillum lacus

Class: Metabolic intermediate biosynthesis. Proteins placed by automatic annotation (unreviewed entries).

Sub-pathway: 1-deoxy-D-xylulose 5-phosphate from D-glyceraldehyde 3-phosphate and pyruvate
Step 1 of 1: 1-deoxy-D-xylulose-5-phosphate synthase (EC 2.2.1.7). Genes: dxs (CHU95_11360, A0A255YZG0), dxs (CHU95_09450, A0A255YZY6)
  D-glyceraldehyde 3-phosphate + pyruvate + H(+) = 1-deoxy-D-xylulose 5-phosphate + CO2 [RHEA:12605]
